# Retinol metabolism - Taeniopygia guttata (zebra finch)
KEGG pathway tgu00830
Organism: Taeniopygia guttata (zebra finch) (Eukaryotes > Animals > Birds > Passeriformes)
Derived from the reference map by orthology, which does not show that the pathway is active here.
Class: Metabolism > Metabolism of cofactors and vitamins

Reactions:
  beta-Carotene => Retinal. beta-Carotene + Oxygen <=> 2 Retinal (R00032, EC 1.13.11.63). Catalysed by beta-carotene 15,15'-dioxygenase: BCO1 (100228904).
  Retinal => Retinoate. Retinal + NAD+ + H2O <=> Retinoate + NADH + H+ (R02123, EC 1.2.1.36). Catalysed by retinal dehydrogenase: ALDH1A1 (100223406), ALDH1A3 (100231202), ALDH1A2 (751771).
  Retinoate => all-trans-Retinoyl-beta-glucuronide. Retinoate + UDP-glucuronate <=> all-trans-Retinoyl-beta-glucuronide + UDP (R02902, EC 2.4.1.17). Catalysed by glucuronosyltransferase: 100226418, 100229734, 116808581.
  Retinoate => all-trans-18-Hydroxyretinoic acid. Retinoate + [Reduced NADPH---hemoprotein reductase] + Oxygen <=> all-trans-18-Hydroxyretinoic acid + [Oxidized NADPH---hemoprotein reductase] + H2O (R08390, EC 1.14.14.1, 1.14.14.-). Catalysed by cytochrome P450 family 2 subfamily C: 100219254, 100228872; cytochrome P450 family 3 subfamily A: 100223162, 100226034; cytochrome P450 family 26 subfamily A: CYP26A1 (100225627); cytochrome P450 family 26 subfamily B: CYP26B1 (100221095); cytochrome P450 family 26 subfamily C: CYP26C1 (100218943).
  Retinoate => all-trans-5,6-Epoxyretinoic acid. Retinoate + NADPH + H+ + Oxygen <=> all-trans-5,6-Epoxyretinoic acid + NADP+ + H2O (R08391, EC 1.14.14.1). Catalysed by cytochrome P450 family 3 subfamily A: 100223162, 100226034.
  Retinoate => all-trans-4-Hydroxyretinoic acid. Retinoate + [Reduced NADPH---hemoprotein reductase] + Oxygen <=> all-trans-4-Hydroxyretinoic acid + [Oxidized NADPH---hemoprotein reductase] + H2O (R08392, EC 1.14.14.1, 1.14.14.-). Catalysed by cytochrome P450 family 2 subfamily C: 100219254, 100228872; cytochrome P450 family 2 subfamily W1: CYP2W1 (100224214); cytochrome P450 family 3 subfamily A: 100223162, 100226034; cytochrome P450 family 26 subfamily A: CYP26A1; cytochrome P450 family 26 subfamily B: CYP26B1; cytochrome P450 family 26 subfamily C: CYP26C1.
  Retinal => Retinoate. Retinal + Oxygen + H2O <=> Retinoate + Hydrogen peroxide (R02125, EC 1.2.3.1). Catalysed by aldehyde oxidase: AOX1 (100217503).
  11-cis-Retinal <=> 11-cis-Retinol. 11-cis-Retinol + NAD+ <=> 11-cis-Retinal + NADH + H+ (R03048, EC 1.1.1.-). Catalysed by retinol dehydrogenase 10: RDH10 (100218279).
  11-cis-Retinol => 11-cis-Retinyl palmitate. Palmitoylphosphatidylcholine + 11-cis-Retinol <=> 11-cis-Retinyl palmitate + 2-Acyl-sn-glycero-3-phosphocholine (R08389, EC 2.3.1.135). Catalysed by phosphatidylcholine-retinol O-acyltransferase: LRAT (100224470).
  11-cis-Retinal <=> 11-cis-Retinol. 11-cis-Retinol + NADP+ <=> 11-cis-Retinal + NADPH + H+ (R08380, EC 1.1.1.-). Catalysed by retinol dehydrogenase 10: RDH10.
  9-cis-Retinal => 9-cis-Retinoic acid. 9-cis-Retinal + Oxygen + H2O <=> 9-cis-Retinoic acid + Hydrogen peroxide (R08384, EC 1.2.3.1). Catalysed by aldehyde oxidase: AOX1.
  9-cis-Retinal => 9-cis-Retinoic acid. 9-cis-Retinal + NAD+ + H2O <=> 9-cis-Retinoic acid + NADH + H+ (R08385, EC 1.2.1.36). Catalysed by retinal dehydrogenase: ALDH1A1, ALDH1A3, ALDH1A2.
  9-cis-Retinol <=> 9-cis-Retinal. 9-cis-Retinol + NADP+ <=> 9-cis-Retinal + NADPH + H+ (R08383, EC 1.1.1.-). Catalysed by retinol dehydrogenase 12: 100226769.
  Retinol <=> Retinal. Retinol + NAD+ <=> Retinal + NADH + H+ (R02124, EC 1.1.1.1, 1.1.1.105). Catalysed by S-(hydroxymethyl)glutathione dehydrogenase / alcohol dehydrogenase: 100190137; retinol dehydrogenase 16: 101233006; alcohol dehydrogenase 1/7: 100218703, 100222320; all-trans-retinol dehydrogenase (NAD+): SDR16C5 (100224990), 100231724; dehydrogenase/reductase SDR family member 7C: DHRS7C (100231344).
  Retinyl ester => Retinol. Retinyl palmitate + H2O <=> Retinol + Hexadecanoic acid (R02368, EC 3.1.1.-). Catalysed by patatin-like phospholipase domain-containing protein 4: PNPLA4 (100231394).
  Retinol => all-trans-13,14-Dihydroretinol. all-trans-13,14-Dihydroretinol + Acceptor <=> Retinol + Reduced acceptor (R07163, EC 1.3.99.23). Catalysed by all-trans-retinol 13,14-reductase: RETSAT (101233661), 115490742.
  Retinol <=> Retinal. Retinol + NADP+ <=> Retinal + NADPH + H+ (R08379, EC 1.1.1.300, 1.1.1.-). Catalysed by short-chain dehydrogenase/reductase 3: DHRS3 (100221618); retinol dehydrogenase 8: 100220645, RDH8 (100222686); retinol dehydrogenase 10: RDH10; retinol dehydrogenase 12: 100226769.
  Retinol => Retinyl ester. Phosphatidylcholine + Retinol <=> 2-Acyl-sn-glycero-3-phosphocholine + Retinyl ester (R08387, EC 2.3.1.135). Catalysed by phosphatidylcholine-retinol O-acyltransferase: LRAT.
  Retinyl ester => 11-cis-Retinol. Retinyl ester + H2O <=> 11-cis-Retinol + Fatty acid (R08388, EC 3.1.1.64). Catalysed by retinoid isomerohydrolase / lutein isomerase: RPE65 (100219959).
  Retinol => all-trans-3,4-Didehydroretinol. Retinol + 2 Reduced adrenal ferredoxin + 2 H+ + Oxygen <=> all-trans-3,4-Didehydroretinol + 2 Oxidized adrenal ferredoxin + 2 H2O (R11952, EC 1.14.19.53). Catalysed by all-trans-retinol 3,4-desaturase: CYP27C1 (100225584).
